# Redox homeostasis > ascorbate-based redox regulation > ascorbate metabolism > ascorbate transporter

Organism: Chlamydomonas reinhardtii
Source: MapMan bin assignment (PLAZA 5.0)

Genes assigned to this bin (1):
- CHLRE_08g379550v5 (uncharacterized protein)

Identifier: 10.5.6.3
Parent bin: Redox homeostasis > ascorbate-based redox regulation > ascorbate metabolism
